Lysine biosynthesis - Corynebacterium jamesii
KEGG pathway cjam00300
Organism: Corynebacterium jamesii (Prokaryotes > Bacteria > Actinomycetota > Corynebacterium)
Projected from a reference pathway through KEGG orthologs, so not all of it need apply to this organism.
Only part of this genome's gene assignments is listed here.
Class: Metabolism > Amino acid metabolism

Reactions:
* (2S,4S)-4-Hydroxy-2,3,4,5-tetrahydrodipicolinate => 2,3,4,5-Tetrahydrodipicolinate. 2,3,4,5-Tetrahydrodipicolinate + NAD+ + H2O <=> (2S,4S)-4-Hydroxy-2,3,4,5-tetrahydrodipicolinate + NADH + H+ (R04198, EC 1.17.1.8). Catalysed by 4-hydroxy-tetrahydrodipicolinate reductase: dapB (ACKFRT_02335).
* (2S,4S)-4-Hydroxy-2,3,4,5-tetrahydrodipicolinate => 2,3,4,5-Tetrahydrodipicolinate. 2,3,4,5-Tetrahydrodipicolinate + NADP+ + H2O <=> (2S,4S)-4-Hydroxy-2,3,4,5-tetrahydrodipicolinate + NADPH + H+ (R04199, EC 1.17.1.8). Catalysed by 4-hydroxy-tetrahydrodipicolinate reductase: dapB.
* 2,3,4,5-Tetrahydrodipicolinate => N-Succinyl-2-L-amino-6-oxoheptanedioate. Succinyl-CoA + 2,3,4,5-Tetrahydrodipicolinate + H2O <=> CoA + N-Succinyl-2-L-amino-6-oxoheptanedioate (R04365, EC 2.3.1.117). Catalysed by 2,3,4,5-tetrahydropyridine-2,6-dicarboxylate N-succinyltransferase: dapD (ACKFRT_00965).
